Retinol metabolism in Myotis brandtii

Class: Cofactor metabolism. Proteins placed by automatic annotation (unreviewed entries).

Member: hydroperoxy icosatetraenoate dehydratase (EC 4.2.1.152). Genes: D623_10027225 (S7NKG4)
  all-trans-retinol + reduced [NADPH--hemoprotein reductase] + O2 = all-trans-retinal + oxidized [NADPH--hemoprotein reductase] + 2 H2O + H(+) [RHEA:42092]
  estrone + reduced [NADPH--hemoprotein reductase] + O2 = 2-hydroxyestrone + oxidized [NADPH--hemoprotein reductase] + H2O + H(+) [RHEA:47208]
  17beta-estradiol + reduced [NADPH--hemoprotein reductase] + O2 = 2-hydroxy-17beta-estradiol + oxidized [NADPH--hemoprotein reductase] + H2O + H(+) [RHEA:47212]
  estrone + reduced [NADPH--hemoprotein reductase] + O2 = 4-hydroxyestrone + oxidized [NADPH--hemoprotein reductase] + H2O + H(+) [RHEA:47292]
  (5Z,8Z,11Z,14Z)-eicosatetraenoate + reduced [NADPH--hemoprotein reductase] + O2 = (14R,15S)-epoxy-(5Z,8Z,11Z)-eicosatrienoate + oxidized [NADPH--hemoprotein reductase] + H2O + H(+) [RHEA:49860]
  (4Z,7Z,10Z,13Z,16Z,19Z)-docosahexaenoate + reduced [NADPH--hemoprotein reductase] + O2 = (19R,20S)-epoxy-(4Z,7Z,10Z,13Z,16Z)-docosapentaenoate + oxidized [NADPH--hemoprotein reductase] + H2O + H(+) [RHEA:52120]
  17beta-estradiol + reduced [NADPH--hemoprotein reductase] + O2 = 4-hydroxy-17beta-estradiol + oxidized [NADPH--hemoprotein reductase] + H2O + H(+) [RHEA:47280]
  all-trans-retinal + reduced [NADPH--hemoprotein reductase] + O2 = all-trans-retinoate + oxidized [NADPH--hemoprotein reductase] + H2O + 2 H(+) [RHEA:42088]
  (13S)-hydroperoxy-(9Z,11E)-octadecadienoate = 13-oxo-(9Z,11E)-octadecadienoate + H2O [RHEA:48716]
  (15S)-hydroperoxy-(5Z,8Z,11Z,13E)-eicosatetraenoate = 15-oxo-(5Z,8Z,11Z,13E)-eicosatetraenoate + H2O [RHEA:48636]
  (5S)-hydroperoxy-(6E,8Z,11Z,14Z)-eicosatetraenoate = 5-oxo-(6E,8Z,11Z,14Z)-eicosatetraenoate + H2O [RHEA:48632]
  (12S)-hydroperoxy-(5Z,8Z,10E,14Z)-eicosatetraenoate = 12-oxo-(5Z,8Z,10E,14Z)-eicosatetraenoate + H2O [RHEA:37947]
  (5Z,8Z,11Z,14Z,17Z)-eicosapentaenoate + reduced [NADPH--hemoprotein reductase] + O2 = (17R,18S)-epoxy-(5Z,8Z,11Z,14Z)-eicosatetraenoate + oxidized [NADPH--hemoprotein reductase] + H2O + H(+) [RHEA:39779]
  (5Z,8Z,11Z,14Z)-eicosatetraenoate + reduced [NADPH--hemoprotein reductase] + O2 = 19-hydroxy-(5Z,8Z,11Z,14Z)-eicosatetraenoate + oxidized [NADPH--hemoprotein reductase] + H2O + H(+) [RHEA:39759]
Member: hydroperoxy icosatetraenoate dehydratase (EC 4.2.1.152). Genes: D623_10027224 (S7Q3U3)
  all-trans-retinol + reduced [NADPH--hemoprotein reductase] + O2 = all-trans-retinal + oxidized [NADPH--hemoprotein reductase] + 2 H2O + H(+) [RHEA:42092]
  estrone + reduced [NADPH--hemoprotein reductase] + O2 = 2-hydroxyestrone + oxidized [NADPH--hemoprotein reductase] + H2O + H(+) [RHEA:47208]
  estrone + reduced [NADPH--hemoprotein reductase] + O2 = 4-hydroxyestrone + oxidized [NADPH--hemoprotein reductase] + H2O + H(+) [RHEA:47292]
  17beta-estradiol + reduced [NADPH--hemoprotein reductase] + O2 = 2-hydroxy-17beta-estradiol + oxidized [NADPH--hemoprotein reductase] + H2O + H(+) [RHEA:47212]
  (5Z,8Z,11Z,14Z)-eicosatetraenoate + reduced [NADPH--hemoprotein reductase] + O2 = (14R,15S)-epoxy-(5Z,8Z,11Z)-eicosatrienoate + oxidized [NADPH--hemoprotein reductase] + H2O + H(+) [RHEA:49860]
  (4Z,7Z,10Z,13Z,16Z,19Z)-docosahexaenoate + reduced [NADPH--hemoprotein reductase] + O2 = (19R,20S)-epoxy-(4Z,7Z,10Z,13Z,16Z)-docosapentaenoate + oxidized [NADPH--hemoprotein reductase] + H2O + H(+) [RHEA:52120]
  17beta-estradiol + reduced [NADPH--hemoprotein reductase] + O2 = 4-hydroxy-17beta-estradiol + oxidized [NADPH--hemoprotein reductase] + H2O + H(+) [RHEA:47280]
  all-trans-retinal + reduced [NADPH--hemoprotein reductase] + O2 = all-trans-retinoate + oxidized [NADPH--hemoprotein reductase] + H2O + 2 H(+) [RHEA:42088]
  (5S)-hydroperoxy-(6E,8Z,11Z,14Z)-eicosatetraenoate = 5-oxo-(6E,8Z,11Z,14Z)-eicosatetraenoate + H2O [RHEA:48632]
  (15S)-hydroperoxy-(5Z,8Z,11Z,13E)-eicosatetraenoate = 15-oxo-(5Z,8Z,11Z,13E)-eicosatetraenoate + H2O [RHEA:48636]
  (12S)-hydroperoxy-(5Z,8Z,10E,14Z)-eicosatetraenoate = 12-oxo-(5Z,8Z,10E,14Z)-eicosatetraenoate + H2O [RHEA:37947]
  (13S)-hydroperoxy-(9Z,11E)-octadecadienoate = 13-oxo-(9Z,11E)-octadecadienoate + H2O [RHEA:48716]
  (5Z,8Z,11Z,14Z,17Z)-eicosapentaenoate + reduced [NADPH--hemoprotein reductase] + O2 = (17R,18S)-epoxy-(5Z,8Z,11Z,14Z)-eicosatetraenoate + oxidized [NADPH--hemoprotein reductase] + H2O + H(+) [RHEA:39779]
  (5Z,8Z,11Z,14Z)-eicosatetraenoate + reduced [NADPH--hemoprotein reductase] + O2 = 19-hydroxy-(5Z,8Z,11Z,14Z)-eicosatetraenoate + oxidized [NADPH--hemoprotein reductase] + H2O + H(+) [RHEA:39759]
Member: hydroperoxy icosatetraenoate dehydratase (EC 4.2.1.152). Genes: D623_10034425 (S7PLR1)
  all-trans-retinol + reduced [NADPH--hemoprotein reductase] + O2 = all-trans-retinal + oxidized [NADPH--hemoprotein reductase] + 2 H2O + H(+) [RHEA:42092]
  estrone + reduced [NADPH--hemoprotein reductase] + O2 = 2-hydroxyestrone + oxidized [NADPH--hemoprotein reductase] + H2O + H(+) [RHEA:47208]
  estrone + reduced [NADPH--hemoprotein reductase] + O2 = 4-hydroxyestrone + oxidized [NADPH--hemoprotein reductase] + H2O + H(+) [RHEA:47292]
  17beta-estradiol + reduced [NADPH--hemoprotein reductase] + O2 = 2-hydroxy-17beta-estradiol + oxidized [NADPH--hemoprotein reductase] + H2O + H(+) [RHEA:47212]
  (4Z,7Z,10Z,13Z,16Z,19Z)-docosahexaenoate + reduced [NADPH--hemoprotein reductase] + O2 = (19R,20S)-epoxy-(4Z,7Z,10Z,13Z,16Z)-docosapentaenoate + oxidized [NADPH--hemoprotein reductase] + H2O + H(+) [RHEA:52120]
  17beta-estradiol + reduced [NADPH--hemoprotein reductase] + O2 = 4-hydroxy-17beta-estradiol + oxidized [NADPH--hemoprotein reductase] + H2O + H(+) [RHEA:47280]
  (5Z,8Z,11Z,14Z)-eicosatetraenoate + reduced [NADPH--hemoprotein reductase] + O2 = (14R,15S)-epoxy-(5Z,8Z,11Z)-eicosatrienoate + oxidized [NADPH--hemoprotein reductase] + H2O + H(+) [RHEA:49860]
  all-trans-retinal + reduced [NADPH--hemoprotein reductase] + O2 = all-trans-retinoate + oxidized [NADPH--hemoprotein reductase] + H2O + 2 H(+) [RHEA:42088]
  (12S)-hydroperoxy-(5Z,8Z,10E,14Z)-eicosatetraenoate = 12-oxo-(5Z,8Z,10E,14Z)-eicosatetraenoate + H2O [RHEA:37947]
  (13S)-hydroperoxy-(9Z,11E)-octadecadienoate = 13-oxo-(9Z,11E)-octadecadienoate + H2O [RHEA:48716]
  (5S)-hydroperoxy-(6E,8Z,11Z,14Z)-eicosatetraenoate = 5-oxo-(6E,8Z,11Z,14Z)-eicosatetraenoate + H2O [RHEA:48632]
  (15S)-hydroperoxy-(5Z,8Z,11Z,13E)-eicosatetraenoate = 15-oxo-(5Z,8Z,11Z,13E)-eicosatetraenoate + H2O [RHEA:48636]
  (5Z,8Z,11Z,14Z,17Z)-eicosapentaenoate + reduced [NADPH--hemoprotein reductase] + O2 = (17R,18S)-epoxy-(5Z,8Z,11Z,14Z)-eicosatetraenoate + oxidized [NADPH--hemoprotein reductase] + H2O + H(+) [RHEA:39779]
  (5Z,8Z,11Z,14Z)-eicosatetraenoate + reduced [NADPH--hemoprotein reductase] + O2 = 19-hydroxy-(5Z,8Z,11Z,14Z)-eicosatetraenoate + oxidized [NADPH--hemoprotein reductase] + H2O + H(+) [RHEA:39759]
